Organism: Homo sapiens

Predicted complexes listed under this subunit:
[this subunit], MAK16 [hu.MAP2]
[this subunit], MAK16, RPF1 [hu.MAP2]
LIG3, [this subunit], ALYREF [hu.MAP2]
SURF6, RRP1, [this subunit], FRMD6, UTP23, MAK16, CARD8 [hu.MAP2]

Subunit: WDR74